Glyoxylate and dicarboxylate metabolism in Entamoeba histolytica HM-1:IMSS
Subsystem of Path2Models BMID000000141986, a genome-scale metabolic model of Entamoeba histolytica HM-1:IMSS. It holds 2 reactions and 4 genes.
The model assigns no subsystems; reactions are grouped by the KEGG pathway of their KEGG reaction, so a group may be only a fragment of its pathway. Arrows are two-way because the pipeline did not curate directions.

- H(+) + 3-phospho-D-glycerate + ADP <=> D-glycerate + ATP in the intracellular. ATP:(R)-glycerate 3-phosphotransferase (EC 2.7.1.31), encoded by EHI_196910.
- H(+) + NADH(2-) + oxaloacetate <=> NAD(+) + (S)-malate in the intracellular. (S)-malate:NAD+ oxidoreductase (EC 1.1.1.299, 1.1.1.37, 1.1.1.38), encoded by EHI_030810 or EHI_067860 or EHI_152670.